Pathway: Naphthalene degradation - Devosia rhodophyticola
KEGG pathway drp00626
Organism: Devosia rhodophyticola (Prokaryotes > Bacteria > Alphaproteobacteria > Devosia)
Genes are placed on KEGG's reference pathway by orthology. The organism may not use every step.
Class: Metabolism > Xenobiotics biodegradation and metabolism

Reactions
  1-Hydroxymethylnaphthalene => 1-Naphthaldehyde. 1-Hydroxymethylnaphthalene + NAD+ <=> 1-Naphthaldehyde + NADH + H+ (R06917, EC 1.1.1.1). Catalysed by S-(hydroxymethyl)glutathione dehydrogenase / alcohol dehydrogenase: PSQ90_15505.
  (2-Naphthyl)methanol => 2-Naphthaldehyde. (2-Naphthyl)methanol + NAD+ <=> 2-Naphthaldehyde + NADH + H+ (R06927, EC 1.1.1.1). Catalysed by S-(hydroxymethyl)glutathione dehydrogenase / alcohol dehydrogenase: PSQ90_15505.
